Pathway: Pathogenic Escherichia coli infection - Pectobacterium wasabiae
KEGG pathway pws05130
Organism: Pectobacterium wasabiae (Prokaryotes > Bacteria > Enterobacteria > Pectobacterium)
Derived from the reference map by orthology, which does not show that the pathway is active here.
Class: Human Diseases > Infectious disease: bacterial

## Genes
  A7983_18675: type I glyceraldehyde-3-phosphate dehydrogenase [K00134; EC 1.2.1.12]
